One subsystem of AGORA2 Clostridium tyrobutyricum UC7086, a genome-scale metabolic model of Clostridium tyrobutyricum UC7086, version 2.01: 18 reactions and 6 genes.

1. Hydrolysis of L-alanyl-L-aspartate, EC 3.4.11.23
   L-alanyl-L-aspartate + H2O <=> L-alanine + L-aspartate  (cytosol)
   Genes: (B380_RS0100235 or WP_017752999.1 or B380_RS0113495) or (B380_RS0103065 or B380_RS0101865) or B380_RS0103130

2. Hydrolysis of L-alanyl-L-glutamine, EC 3.4.11.23
   L-alanyl-L-glutamine + H2O <=> L-alanine + L-glutamine  (cytosol)
   Genes: (B380_RS0100235 or WP_017752999.1 or B380_RS0113495) or (B380_RS0103065 or B380_RS0101865) or B380_RS0103130

3. Hydrolysis of L-alanyl-L-glutamate, EC 3.4.11.23
   L-alanyl-L-glutamate + H2O <=> L-alanine + L-glutamate  (cytosol)
   Genes: (B380_RS0100235 or WP_017752999.1 or B380_RS0113495) or (B380_RS0103065 or B380_RS0101865) or B380_RS0103130

4. Hydrolysis of L-alanylglycine, EC 3.4.11.23
   L-alanylglycine + H2O <=> L-alanine + Glycine  (cytosol)
   Genes: (B380_RS0100235 or B380_RS0113495 or WP_017752999.1) or (B380_RS0103065 or B380_RS0101865) or B380_RS0103130

5. Hydrolysis of L-alanyl-L-histidine, EC 3.4.11.23
   L-alanyl-L-histidine + H2O <=> L-alanine + L-histidine  (cytosol)
   Genes: (B380_RS0113495 or WP_017752999.1 or B380_RS0100235) or (B380_RS0101865 or B380_RS0103065) or B380_RS0103130

6. Hydrolysis of L-alanyl-L-leucine, EC 3.4.11.23
   L-alanyl-L-leucine + H2O <=> L-alanine + L-leucine  (cytosol)
   Genes: (B380_RS0100235 or B380_RS0113495 or WP_017752999.1) or (B380_RS0103065 or B380_RS0101865) or B380_RS0103130

7. Hydrolysis of L-alanyl-L-threonine, EC 3.4.11.23
   L-alanyl-L-threonine + H2O <=> L-alanine + L-threonine  (cytosol)
   Genes: (WP_017752999.1 or B380_RS0113495 or B380_RS0100235) or (B380_RS0103065 or B380_RS0101865) or B380_RS0103130

8. Hydrolysis of L-methionyl-L-alanine, EC 3.4.11.23
   H2O + L-methionyl-L-alanine <=> L-alanine + L-methionine  (cytosol)
   Genes: (B380_RS0100235 or WP_017752999.1 or B380_RS0113495) or (B380_RS0101865 or B380_RS0103065) or B380_RS0103130

9. Hydrolysis of Glycyl-L-methionine, EC 3.4.11.23
   Glycyl-L-methionine + H2O <=> Glycine + L-methionine  (cytosol)
   Genes: (B380_RS0100235 or B380_RS0113495 or WP_017752999.1) or (B380_RS0101865 or B380_RS0103065) or B380_RS0103130

10. Hydrolysis of Glycyl-L-asparagine, EC 3.4.11.23
   Glycyl-L-asparagine + H2O <=> L-asparagine + Glycine  (cytosol)
   Genes: (B380_RS0113495 or WP_017752999.1 or B380_RS0100235) or (B380_RS0101865 or B380_RS0103065) or B380_RS0103130

11. Hydrolysis of Glycyl-L-aspartate, EC 3.4.11.23
   Glycyl-L-aspartate + H2O <=> L-aspartate + Glycine  (cytosol)
   Genes: (B380_RS0113495 or WP_017752999.1 or B380_RS0100235) or (B380_RS0103065 or B380_RS0101865) or B380_RS0103130

12. Hydrolysis of Glycyl-L-glutamine, EC 3.4.11.23
   Glycyl-L-glutamine + H2O <=> L-glutamine + Glycine  (cytosol)
   Genes: (WP_017752999.1 or B380_RS0113495 or B380_RS0100235) or (B380_RS0103065 or B380_RS0101865) or B380_RS0103130

13. Hydrolysis of Glycyl-L-glutamate, EC 3.4.11.23
   Glycyl-L-glutamate + H2O <=> L-glutamate + Glycine  (cytosol)
   Genes: (B380_RS0100235 or WP_017752999.1 or B380_RS0113495) or (B380_RS0103065 or B380_RS0101865) or B380_RS0103130

14. Hydrolysis of Glycylleucine, EC 3.4.11.2
   Glycylleucine + H2O <=> Glycine + L-leucine  (cytosol)
   Genes: (B380_RS0100235 or WP_017752999.1 or B380_RS0113495) or (B380_RS0103065 or B380_RS0101865) or B380_RS0103130

15. Hydrolysis of Glycylphenylalanine, EC 3.4.11.2
   Glycylphenylalanine + H2O <=> Glycine + L-phenylalanine  (cytosol)
   Genes: (B380_RS0100235 or WP_017752999.1 or B380_RS0113495) or (B380_RS0101865 or B380_RS0103065) or B380_RS0103130

16. Hydrolysis of Prolylglycine, EC 3.4.13.18
   Glycylproline + H2O <=> Glycine + L-proline  (cytosol)
   Genes: (B380_RS0113495 or WP_017752999.1 or B380_RS0100235) or (B380_RS0103065 or B380_RS0101865) or B380_RS0103130

17. Hydrolysis of Glycyl-L-tyrosine, EC 3.4.11.23
   Glycyl-L-tyrosine + H2O <=> Glycine + L-tyrosine  (cytosol)
   Genes: (B380_RS0113495 or WP_017752999.1 or B380_RS0100235) or (B380_RS0101865 or B380_RS0103065) or B380_RS0103130

18. Gly-Cys aminopeptidase
   Gly-Cys + H2O => L-cysteine + Glycine  (cytosol)
   Genes: (B380_RS0100235 or WP_017752999.1 or B380_RS0113495) or (B380_RS0101865 or B380_RS0103065) or B380_RS0103130

Subsystem: Peptide metabolism